L-isoleucine biosynthesis in Streptomyces luteogriseus

Class: Amino-acid biosynthesis. Proteins placed by automatic annotation (unreviewed entries).

Sub-pathway: 2-oxobutanoate from pyruvate
Step 1 of 3: (R)-citramalate synthase (EC 2.3.3.21). Genes: BJ965_002284 (A0A7W7DKM2)
  pyruvate + acetyl-CoA + H2O = (3R)-citramalate + CoA + H(+) [RHEA:19045]

Sub-pathway: L-isoleucine from 2-oxobutanoate
Step 1 of 4: acetolactate synthase (EC 2.2.1.6). Genes: BJ965_002305 (A0A7W7DL19), BJ965_002306 (A0A7W7DLY8)
  2 pyruvate + H(+) = (2S)-2-acetolactate + CO2 [RHEA:25249]
Step 2 of 4: ketol-acid reductoisomerase (NADP(+)) (EC 1.1.1.86); ketol-acid reductoisomerase [NAD(P)(+)] (EC 1.1.1.383). Genes: ilvC (BJ965_002304, A0A7W7DNB2)
  (2R)-2,3-dihydroxy-3-methylbutanoate + NADP(+) = (2S)-2-acetolactate + NADPH + H(+) [RHEA:22068]
  (2R,3R)-2,3-dihydroxy-3-methylpentanoate + NADP(+) = (S)-2-ethyl-2-hydroxy-3-oxobutanoate + NADPH + H(+) [RHEA:13493]
Step 3 of 4: dihydroxy-acid dehydratase (EC 4.2.1.9). Genes: ilvD (BJ965_003367, A0A7W7DMU1)
  (2R)-2,3-dihydroxy-3-methylbutanoate = 3-methyl-2-oxobutanoate + H2O [RHEA:24809]
  (2R,3R)-2,3-dihydroxy-3-methylpentanoate = (S)-3-methyl-2-oxopentanoate + H2O [RHEA:27694]
Step 4 of 4: branched-chain-amino-acid transaminase (EC 2.6.1.42). Genes: BJ965_002291 (A0A7W7DLX8)
  L-isoleucine + 2-oxoglutarate = (S)-3-methyl-2-oxopentanoate + L-glutamate [RHEA:24801]
  L-leucine + 2-oxoglutarate = 4-methyl-2-oxopentanoate + L-glutamate [RHEA:18321]
  L-valine + 2-oxoglutarate = 3-methyl-2-oxobutanoate + L-glutamate [RHEA:24813]
